# L484_013229 targets

Organism: Morus notabilis
Source: PlantRegMap
Method: promoter motif matches that lie in conserved elements or pass the FunTFBS conservation filter

Targets with a functional binding site (FunTFBS) (5):
L484_011435, L484_006442, L484_023758, L484_017875, L484_007732

Targets with a motif in a conserved element (82):
L484_011333, L484_021173, L484_024763, L484_014930, L484_021047, L484_027108, L484_006258, L484_009653, L484_003445, L484_015696, L484_020429, L484_006759, L484_025601, L484_012823, L484_026136, L484_027263, L484_012700, L484_019814, L484_005757, L484_015090, L484_015640, L484_007830, L484_020331, L484_010783, L484_017028,
L484_006949, L484_014126, L484_006929, L484_011512, Protein, L484_012701, L484_004198, L484_007707, L484_010670, L484_003458, L484_008931, L484_003662, L484_014537, Aquaporin, L484_015761, L484_005876, hypothetical, L484_012996, L484_021171, L484_000930, L484_002709, L484_006876, L484_017781, L484_015505, L484_008262,
L484_005941, L484_018031, L484_025875, L484_022049, L484_020140, L484_000967, L484_023196, L484_025132, L484_017998, L484_024242, L484_012878, L484_004984, L484_003177, L484_017670, L484_011004, L484_015178, L484_023950, L484_003211, L484_003508, L484_010683, L484_013236, L484_002719, L484_024783, L484_003446, L484_019268,
L484_024681, L484_003010, L484_000981, L484_022442, L484_005877, L484_020416, L484_013350
